1-deoxy-D-xylulose 5-phosphate biosynthesis in Nocardia gamkensis

Class: Metabolic intermediate biosynthesis. Proteins placed by automatic annotation (unreviewed entries).

Sub-pathway: 1-deoxy-D-xylulose 5-phosphate from D-glyceraldehyde 3-phosphate and pyruvate
Step 1 of 1: 1-deoxy-D-xylulose-5-phosphate synthase (EC 2.2.1.7). Genes: dxs (HGB38_33110, A0A7X6LB55)
  D-glyceraldehyde 3-phosphate + pyruvate + H(+) = 1-deoxy-D-xylulose 5-phosphate + CO2 [RHEA:12605]
